Tryptophan metabolism in unclassified Prevotella (metagenomic species pangenome msp_0746)
Subsystem of Gut microbiome atlas model msp_0746, a genome-scale metabolic model of unclassified Prevotella (metagenomic species pangenome msp_0746). It holds 4 reactions.
The model file names no subsystems; reactions are grouped by the subsystem or pathway that their identifiers have in BiGG, VMH, KEGG or MetaCyc, so a group may be only a fragment of its pathway.

reaction | equation | compartment | EC | gene rule | PMID
Indole-3-acetaldehyde:NAD+ oxidoreductase | H2O + NAD + Indoleacetaldehyde => NADH + 2 H+ + Indoleacetate | cytosol | 1.2.1.3 | - | -
Indole-3-acetamide amidohydrolase | H2O + Indole-3-acetamide => NH3 + Indoleacetate | cytosol | 3.5.1.4 | - | -
5-Hydroxyindoleacetaldehyde:NAD+ oxidoreductase | H2O + NAD + 5-Hydroxyindoleacetaldehyde => NADH + 2 H+ + 5-Hydroxyindoleacetate | cytosol | 1.2.1.3 | - | -
Hydorogen-peroxide:hydrogen-peroxide oxidoreductase | 4 O2 + 2 3-Hydroxyanthranilate => 2 H2O2 + 2 O2- + Cinnavalininate | cytosol | 1.11.1.6 | - | -